Phosphatidylglycerol biosynthesis in Desulforapulum autotrophicum HRM2

Class: Phospholipid metabolism. Proteins placed by automatic annotation (unreviewed entries).

Other members. Genes: pgpA (HRM2_27350, C0QI91)
